# Teichoic acid biosynthesis - Macrococcoides canis
KEGG pathway mcak00552
Organism: Macrococcoides canis (Prokaryotes > Bacteria > Bacilli > Macrococcoides)
The steps and any description are KEGG's general ones. This genome's genes are matched to them by orthology.
Class: Metabolism > Glycan biosynthesis and metabolism

Reactions
  di-trans,poly-cis-Undecaprenyl diphosphate => di-trans,poly-cis-Undecaprenyl phosphate. di-trans,poly-cis-Undecaprenyl diphosphate + H2O <=> di-trans,poly-cis-Undecaprenyl phosphate + Orthophosphate (R05627, EC 3.6.1.27). Catalysed by undecaprenyl-diphosphatase: uppP (MCCS_06490); undecaprenyl-diphosphatase: MCCS_12520.
  UDP-N-acetyl-D-glucosamine + di-trans,poly-cis-Undecaprenyl phosphate => beta-GlcNAc-P-undecaprenol. UDP-N-acetyl-D-glucosamine + di-trans,poly-cis-Undecaprenyl phosphate <=> UDP + beta-GlcNAc-P-undecaprenol (R12808). Catalysed by lipoteichoic acid polyisoprenyl-phosphate beta-N-acetylglucosaminyltransferase: csbB (MCCS_10690).
  beta-GlcNAc-P-undecaprenol + Polyglycerolphosphate lipoteichoic acid => (DAG)1 (Glc)2 (GlcNAc)1 (Gro)2 (*)1 (P)2. n beta-GlcNAc-P-undecaprenol + Polyglycerolphosphate lipoteichoic acid <=> n di-trans,poly-cis-Undecaprenyl phosphate + G13185 (R12811). Catalysed by lipoteichoic acid glycosylation protein: MCCS_10660, MCCS_10670, MCCS_01370, MCCS_10160.
  D-Alanine + (DAG)1 (Glc)2 (GlcNAc)1 (Gro)2 (*)1 (P)2 => (Ala)1 (DAG)1 (Glc)2 (GlcNAc)1 (Gro)2 (*)1 (P)2. ATP + D-Alanine + G13185 <=> AMP + Diphosphate + G13186 (R12812, EC 6.1.1.13). Catalysed by D-alanine--poly(phosphoribitol) ligase subunit 1: dltA (MCCS_07740); membrane protein involved in D-alanine export: patA_1 (MCCS_07750); D-alanine transfer protein: MCCS_07770; D-alanine--poly(phosphoribitol) ligase subunit 2: dltC (MCCS_07760).
  D-Alanine + (DAG)1 (Gal)2 (Glc)1 (Gro)2 (*)1 (P)2 => (Ala)1 (DAG)1 (Gal)2 (Glc)1 (Gro)2 (*)1 (P)2. ATP + D-Alanine + G13192 <=> AMP + Diphosphate + G13193 (R12904, EC 6.1.1.13). Catalysed by D-alanine--poly(phosphoribitol) ligase subunit 1: dltA; membrane protein involved in D-alanine export: patA_1; D-alanine transfer protein: MCCS_07770; D-alanine--poly(phosphoribitol) ligase subunit 2: dltC.
  UDP-N-acetyl-D-glucosamine + di-trans,poly-cis-Undecaprenyl phosphate => N-Acetyl-alpha-D-glucosaminyl-diphospho-ditrans,octacis-undecaprenol. UDP-N-acetyl-D-glucosamine + di-trans,poly-cis-Undecaprenyl phosphate <=> N-Acetyl-alpha-D-glucosaminyl-diphospho-ditrans,octacis-undecaprenol + UMP (R12859, EC 2.7.8.33). Catalysed by UDP-GlcNAc:undecaprenyl-phosphate/decaprenyl-phosphate GlcNAc-1-phosphate transferase: tagO (MCCS_07020).
  CDP-glycerol + 4-O-[(2R)-1-Glycerophospho]-N-acetyl-beta-D-mannosaminyl-(1->4)-N-acetyl-alpha-D-glucosaminyl-diphospho-ditrans,octacis-undecaprenol => PolyGroP-WTA. n CDP-glycerol + 4-O-[(2R)-1-Glycerophospho]-N-acetyl-beta-D-mannosaminyl-(1->4)-N-acetyl-alpha-D-glucosaminyl-diphospho-ditrans,octacis-undecaprenol <=> n CMP + PolyGroP-WTA (R12861, EC 2.7.8.12). Catalysed by CDP-glycerol glycerophosphotransferase: MCCS_08860.
  D-Alanine + alpha-Glycosylated WTA => (Ala)1 (Glc)1 (GlcNAc)1 (Gro)2 (ManNAc)1 (*)1 (P)2 (PP-Und)1. ATP + D-Alanine + alpha-Glycosylated WTA <=> AMP + Diphosphate + G13180 (R12863, EC 6.1.1.13). Catalysed by D-alanine--poly(phosphoribitol) ligase subunit 1: dltA; membrane protein involved in D-alanine export: patA_1; D-alanine transfer protein: MCCS_07770; D-alanine--poly(phosphoribitol) ligase subunit 2: dltC.
  D-Alanine + beta-Glycosylated WTA => (Ala)1 (Glc)1 (GlcNAc)1 (Gro)1 (ManNAc)1 (Rib-ol)2 (*)1 (P)3 (PP-Und)1. ATP + D-Alanine + beta-Glycosylated WTA <=> AMP + Diphosphate + G13171 (R12867, EC 6.1.1.13). Catalysed by D-alanine--poly(phosphoribitol) ligase subunit 1: dltA; membrane protein involved in D-alanine export: patA_1; D-alanine transfer protein: MCCS_07770; D-alanine--poly(phosphoribitol) ligase subunit 2: dltC.
  D-Alanine + alpha-O-GlcNAcylated WTA => (Ala)1 (GlcNAc)2 (Gro)2 (ManNAc)1 (Rib-ol)1 (*)1 (P)3 (PP-Und)1. ATP + D-Alanine + alpha-O-GlcNAcylated WTA <=> AMP + Diphosphate + G13175 (R12871, EC 6.1.1.13). Catalysed by D-alanine--poly(phosphoribitol) ligase subunit 1: dltA; membrane protein involved in D-alanine export: patA_1; D-alanine transfer protein: MCCS_07770; D-alanine--poly(phosphoribitol) ligase subunit 2: dltC.
  D-Alanine + beta-O-GlcNAcylated WTA => (Ala)1 (GlcNAc)2 (Gro)2 (ManNAc)1 (Rib-ol)1 (*)1 (P)3 (PP-Und)1. ATP + D-Alanine + beta-O-GlcNAcylated WTA <=> AMP + Diphosphate + G13177 (R12873, EC 6.1.1.13). Catalysed by D-alanine--poly(phosphoribitol) ligase subunit 1: dltA; membrane protein involved in D-alanine export: patA_1; D-alanine transfer protein: MCCS_07770; D-alanine--poly(phosphoribitol) ligase subunit 2: dltC.
  D-Alanine + (GlcNAc)2 (Gro)2 (ManNAc)1 (Rib-ol)1 (*)1 (P)3 (PP-Und)1 => (Ala)1 (GlcNAc)2 (Gro)2 (ManNAc)1 (Rib-ol)1 (*)1 (P)3 (PP-Und)1. ATP + D-Alanine + G13178 <=> AMP + Diphosphate + G13179 (R12875, EC 6.1.1.13). Catalysed by D-alanine--poly(phosphoribitol) ligase subunit 1: dltA; membrane protein involved in D-alanine export: patA_1; D-alanine transfer protein: MCCS_07770; D-alanine--poly(phosphoribitol) ligase subunit 2: dltC.
  UDP-N-acetyl-alpha-D-glucosamine => UDP-2-acetamido-4-dehydro-2,6-dideoxyglucose. UDP-N-acetyl-alpha-D-glucosamine <=> UDP-2-acetamido-4-dehydro-2,6-dideoxyglucose + H2O (R10266, EC 4.2.1.135). Catalysed by UDP-N-acetylglucosamine 4,6-dehydratase: pglF (MCCS_08890).
  UDP-D-glucose + 1,2-Diacyl-sn-glycerol => beta-Glc-DAG. UDP-D-glucose + 1,2-Diacyl-sn-glycerol <=> UDP + beta-Glc-DAG (R12898, EC 2.4.1.315). Catalysed by processive 1,2-diacylglycerol beta-glucosyltransferase: ugtP (MCCS_08550).
  UDP-D-glucose + beta-Glc-DAG => Glc2-DAG. UDP-D-glucose + beta-Glc-DAG <=> UDP + Glc2-DAG (R12899, EC 2.4.1.315). Catalysed by processive 1,2-diacylglycerol beta-glucosyltransferase: ugtP.
  Phosphatidylglycerol + Glc2-DAG => GroP-Glc2DAG. Phosphatidylglycerol + Glc2-DAG <=> 1,2-Diacyl-sn-glycerol + GroP-Glc2DAG (R12900, EC 2.7.8.20). Catalysed by lipoteichoic acid synthase: ltaS (MCCS_06740).
  Phosphatidylglycerol + GroP-Glc2DAG => Polyglycerolphosphate lipoteichoic acid. n Phosphatidylglycerol + GroP-Glc2DAG <=> n 1,2-Diacyl-sn-glycerol + Polyglycerolphosphate lipoteichoic acid (R12901). Catalysed by lipoteichoic acid synthase: ltaS.
  Phosphatidylglycerol + GroP-Gal-Glc-DAG => Polyglycerolphosphate lipoteichoic acid. n Phosphatidylglycerol + GroP-Gal-Glc-DAG <=> n 1,2-Diacyl-sn-glycerol + Polyglycerolphosphate lipoteichoic acid (R12813). Catalysed by lipoteichoic acid synthase: ltaS.

Other genes on the map
  msrR (MCCS_11920): Regulatory protein MsrR [K01005; EC 2.7.8.-]
  ywtF (MCCS_08750): Putative transcriptional regulator YwtF [K01005; EC 2.7.8.-]
  lytR_2 (MCCS_23190): Transcriptional regulator LytR [K01005; EC 2.7.8.-]
